One subsystem of AGORA2 Achromobacter xylosoxidans ERR2221247, a genome-scale metabolic model of Achromobacter xylosoxidans ERR2221247, version 2.01: 3 reactions and 11 genes.

1. Superoxide Dismutase, EC 1.15.1.1
   2 H+ + 2 superoxide → Hydrogen peroxide + O2  (cytosol)
   Genes: ERR2221247.contigs.RAST.CDS.2726 or ERR2221247.contigs.RAST.CDS.6103 or ERR2221247.contigs.RAST.CDS.4793

2. hydrogen peroxide reductase (thioredoxin), EC 1.11.1.7
   Hydrogen peroxide + Reduced thioredoxin → 2 H2O + Oxidized thioredoxin  (cytosol)
   Genes: ERR2221247.contigs.RAST.CDS.3222 or ERR2221247.contigs.RAST.CDS.3349 or ERR2221247.contigs.RAST.CDS.4481 or ERR2221247.contigs.RAST.CDS.2271

3. Hydrogen-Peroxide:Hydrogen-Peroxide Oxidoreductase Ec:1.11.1.6
   2 Hydrogen peroxide → 2 H2O + O2  (cytosol)
   Genes: ERR2221247.contigs.RAST.CDS.3719 or ERR2221247.contigs.RAST.CDS.4122 or ERR2221247.contigs.RAST.CDS.129 or ERR2221247.contigs.RAST.CDS.762

Genes: ERR2221247.contigs.RAST.CDS.2726, ERR2221247.contigs.RAST.CDS.6103, ERR2221247.contigs.RAST.CDS.4793, ERR2221247.contigs.RAST.CDS.3222, ERR2221247.contigs.RAST.CDS.3349, ERR2221247.contigs.RAST.CDS.4481, ERR2221247.contigs.RAST.CDS.2271, ERR2221247.contigs.RAST.CDS.3719, ERR2221247.contigs.RAST.CDS.4122, ERR2221247.contigs.RAST.CDS.129, ERR2221247.contigs.RAST.CDS.762

Subsystem: ROS detoxification